Fatty acid biosynthesis in Rhodococcus xishaensis

Class: Lipid metabolism. Proteins placed by automatic annotation (unreviewed entries).

Other members. Genes: acpP (EGT50_03065, A0A3S3CTZ1)
